phosphatidylglycerol biosynthesis I (plastidic)

Organism: Citrullus lanatus subsp. vulgaris cv. Charleston Gray
Source: WatermelonCyc enzyme list, placed on PMN pathways by enzyme name (computationally predicted pathway/genome database)

Identifier: PWY4FS-7
Pathway class: Phosphatidylglycerol Biosynthesis
Sub-pathways: CDP-diacylglycerol biosynthesis II
Evidence in the reference record: computational

Summary (from the reference record of this pathway):
This pathway occurs in the plastid. Plastid envelop and thylakoid membranes are predominated by glycolipids. Phosphatidylglycerol is the the only phospholipid found in chloroplast thylakoids, and is critical for the structural and functional integrity of the thylakoid membranes. In this pathway, phosphatidylglycerol is assembled de novo from the newly synthesized fatty acids (acyl-ACPs) within the plastid. It is also referred as the prokaryotic pathway. In Arabidopsis, this pathway accounts for about 85% of phosphatidylglycerol in the plastid.

Steps:
[CDP-diacylglycerol biosynthesis II]
1. glycerone phosphate + NAD(P)H + H+ => sn-glycerol 3-phosphate + NAD(P)+ (EC 1.1.1.94; GLYC3PDEHYDROGBIOSYN-RXN)
   no enzyme is linked to this step in the database
2. an acyl-[acyl-carrier protein] + sn-glycerol 3-phosphate => a 2-lysophosphatidate + a soluble [acyl-carrier protein] (EC 2.3.1.15; RXN-10462)
   enzyme: acyl-acp:sn-glycerol-3-phosphate 1-O-acyltransferase, encoded by CLCG10G021950, CLCG07G003500, CLCG02G003570, CLCG09G004930, CLCG09G011630, CLCG09G011920, CLCG09G022440, CLCG05G024790, CLCG10G014710
3. a 2-lysophosphatidate + an acyl-[acyl-carrier protein] => a phosphatidate + a soluble [acyl-carrier protein] (EC 2.3.1.51; 1-ACYLGLYCEROL-3-P-ACYLTRANSFER-RXN)
   no enzyme is linked to this step in the database
4. CTP + a phosphatidate + H+ => a CDP-diacylglycerol + diphosphate (EC 2.7.7.41; CDPDIGLYSYN-RXN)
   enzyme: CTP:phosphatidate cytidyltransferase, encoded by CLCG01G025750, CLCG01G010060, CLCG01G010080, CLCG01G021510, CLCG06G003040
5. a CDP-diacylglycerol + sn-glycerol 3-phosphate => CMP + a phosphatidylglycerophosphate + H+ (EC 2.7.8.5; PHOSPHAGLYPSYN-RXN)
   enzyme: phosphatidylglycerophosphate synthase, encoded by CLCG02G013740
6. a phosphatidylglycerophosphate + H2O => a phosphatidylglycerol + phosphate (EC 3.1.3.27; PGPPHOSPHA-RXN)
   enzyme: phosphatidylglycerophosphatase, encoded by CLCG09G022370

Genes (16): CLCG10G021950, CLCG07G003500, CLCG02G003570, CLCG09G004930, CLCG09G011630, CLCG09G011920, CLCG09G022440, CLCG05G024790, CLCG10G014710, CLCG01G025750, CLCG01G010060, CLCG01G010080, CLCG01G021510, CLCG06G003040, CLCG02G013740, CLCG09G022370
